# RNA biosynthesis > RNA polymerase II-dependent transcription > transcription co-activation > SAGA complex > DUB histone deubiquitinating module > component SUS1/ENY2

Organism: Brassica oleracea
Source: MapMan bin assignment (PLAZA 5.0)

Genes assigned to this bin (2):
- BolC7t44132H
- BolC9t53269H

Identifier: 15.3.4.3.2.3
Parent bin: RNA biosynthesis > RNA polymerase II-dependent transcription > transcription co-activation > SAGA complex > DUB histone deubiquitinating module
